Pathway: Tryptophan metabolism - Nocardia yunnanensis
KEGG pathway nyu00380
Organism: Nocardia yunnanensis (Prokaryotes > Bacteria > Actinomycetota > Nocardia)
Projected from a reference pathway through KEGG orthologs, so not all of it need apply to this organism.
Class: Metabolism > Amino acid metabolism

## Reactions
* 3-Hydroxyanthranilate => Cinnavalininate. 2 3-Hydroxyanthranilate + 4 Oxygen <=> Cinnavalininate + 2 Superoxide + 2 Hydrogen peroxide + 2 H+ (R02670, EC 1.11.1.21, 1.11.1.6). Catalysed by catalase: D7D52_03520, D7D52_10090, D7D52_23025; catalase-peroxidase: katG (D7D52_19965).
* Indole-3-acetaldehyde => Indole-3-acetate. Indole-3-acetaldehyde + NAD+ + H2O <=> Indole-3-acetate + NADH + H+ (R02678, EC 1.2.1.3). Catalysed by aldehyde dehydrogenase (NAD+): D7D52_03635, D7D52_21545.
* (Indol-3-yl)acetamide => Indole-3-acetate. (Indol-3-yl)acetamide + H2O <=> Indole-3-acetate + Ammonia (R03096, EC 3.5.1.4). Catalysed by amidase: D7D52_04040, D7D52_12235, D7D52_13990, D7D52_14125, D7D52_22740, D7D52_27685.
* 3-Indoleacetonitrile => Indole-3-acetate. 3-Indoleacetonitrile + 2 H2O <=> Indole-3-acetate + Ammonia (R03093, EC 3.5.5.1). Catalysed by nitrilase: D7D52_25550, D7D52_25560.
* 3-Hydroxykynurenamine => 4,8-Dihydroxyquinoline. 3-Hydroxykynurenamine + Oxygen <=> 4,8-Dihydroxyquinoline + Ammonia + Hydrogen peroxide (R04907, EC 1.4.3.4). Catalysed by monoamine oxidase: D7D52_29985, D7D52_29990.
* 2-Oxoadipate => Glutaryl-CoA. 2-Oxoadipate + CoA + NAD+ <=> Glutaryl-CoA + CO2 + NADH + H+ (R01933, EC 1.2.1.-). Catalysed by dihydrolipoyl dehydrogenase: lpdA (D7D52_05840), lpdA (D7D52_32965).
* Glutaryl-CoA => Crotonoyl-CoA. Glutaryl-CoA + Electron-transferring flavoprotein <=> Crotonoyl-CoA + Reduced electron-transferring flavoprotein + CO2 (R02488, EC 1.3.8.6). Catalysed by glutaryl-CoA dehydrogenase: D7D52_01885.
* Crotonoyl-CoA => (S)-3-Hydroxybutanoyl-CoA. (S)-3-Hydroxybutanoyl-CoA <=> Crotonoyl-CoA + H2O (R03026, EC 4.2.1.17). Catalysed by enoyl-CoA hydratase: D7D52_07085, D7D52_09075, D7D52_15130, D7D52_22990; 3-hydroxyacyl-CoA dehydrogenase / enoyl-CoA hydratase / 3-hydroxybutyryl-CoA epimerase: D7D52_28980.
* (S)-3-Hydroxybutanoyl-CoA => Acetoacetyl-CoA. (S)-3-Hydroxybutanoyl-CoA + NAD+ <=> Acetoacetyl-CoA + NADH + H+ (R01975, EC 1.1.1.35). Catalysed by 3-hydroxyacyl-CoA dehydrogenase / enoyl-CoA hydratase / 3-hydroxybutyryl-CoA epimerase: D7D52_28980.
* Acetoacetyl-CoA => Acetyl-CoA. 2 Acetyl-CoA <=> CoA + Acetoacetyl-CoA (R00238, EC 2.3.1.9). Catalysed by acetyl-CoA C-acetyltransferase: D7D52_01925, D7D52_04695, D7D52_11265, D7D52_12725, D7D52_20020, D7D52_21470, D7D52_28975, D7D52_33380, D7D52_33390.
* 5-Hydroxykynurenamine => 4,6-Dihydroxyquinoline. 5-Hydroxykynurenamine + H2O + Oxygen <=> 4,6-Dihydroxyquinoline + Ammonia + Hydrogen peroxide + H2O (R04908, EC 1.4.3.4). Catalysed by monoamine oxidase: D7D52_29985, D7D52_29990.
* Serotonin => 5-Hydroxyindoleacetaldehyde. Serotonin + H2O + Oxygen <=> 5-Hydroxyindoleacetaldehyde + Ammonia + Hydrogen peroxide (R02908, EC 1.4.3.4). Catalysed by monoamine oxidase: D7D52_29985, D7D52_29990.
* 5-Hydroxyindoleacetaldehyde => 5-Hydroxyindoleacetate. 5-Hydroxyindoleacetaldehyde + NAD+ + H2O <=> 5-Hydroxyindoleacetate + H+ + NADH (R04903, EC 1.2.1.3). Catalysed by aldehyde dehydrogenase (NAD+): D7D52_03635, D7D52_21545.
* Tryptamine => Indole-3-acetaldehyde. Tryptamine + H2O + Oxygen <=> Indole-3-acetaldehyde + Ammonia + Hydrogen peroxide (R02173, EC 1.4.3.4). Catalysed by monoamine oxidase: D7D52_29985, D7D52_29990.

## Other genes on the map
* D7D52_23470: FAD-dependent oxidoreductase [K29126; EC 1.4.3.11]
